Organism: Geotalea uraniireducens Rf4. Proteins placed by automatic annotation (unreviewed entries).

Sub-pathway: 7,8-dihydrofolate from 2-amino-4-hydroxy-6-hydroxymethyl-7,8-dihydropteridine diphosphate and 4-aminobenzoate
Step 2 of 2: tetrahydrofolate synthase (EC 6.3.2.17); dihydrofolate synthase (EC 6.3.2.12). Genes: Gura_3277 (A5G6L8)
  (6S)-5,6,7,8-tetrahydrofolyl-(gamma-L-Glu)(n) + L-glutamate + ATP = (6S)-5,6,7,8-tetrahydrofolyl-(gamma-L-Glu)(n+1) + ADP + phosphate + H(+) [RHEA:10580]
  7,8-dihydropteroate + L-glutamate + ATP = 7,8-dihydrofolate + ADP + phosphate + H(+) [RHEA:23584]
  10-formyltetrahydrofolyl-(gamma-L-Glu)(n) + L-glutamate + ATP = 10-formyltetrahydrofolyl-(gamma-L-Glu)(n+1) + ADP + phosphate + H(+) [RHEA:51904]
  (6R)-5,10-methylenetetrahydrofolyl-(gamma-L-Glu)(n) + L-glutamate + ATP = (6R)-5,10-methylenetetrahydrofolyl-(gamma-L-Glu)(n+1) + ADP + phosphate + H(+) [RHEA:51912]

Sub-pathway: 5,6,7,8-tetrahydrofolate from 7,8-dihydrofolate
Step 1 of 1: dihydrofolate reductase (EC 1.5.1.3). Genes: Gura_0932 (A5GBA2)
  (6S)-5,6,7,8-tetrahydrofolate + NADP(+) = 7,8-dihydrofolate + NADPH + H(+) [RHEA:15009]

Not placed at a step:
Other members. Genes: Gura_0703 (A5GBY6)

Pathway: tetrahydrofolate biosynthesis (cofactor biosynthesis) in Geotalea uraniireducens Rf4.
